Erythritol degradation in Pararhodospirillum oryzae

Class: Carbohydrate metabolism. Proteins placed by automatic annotation (unreviewed entries).

Member: L-erythrulose-1-phosphate isomerase (EC 5.3.1.33). Genes: tpiA (ROR02_19980, A0A512H8T0)
  L-erythrulose 1-phosphate = D-erythrulose 4-phosphate [RHEA:49588]
